Organism: Dyella tabacisoli. Proteins placed by automatic annotation (unreviewed entries).

Sub-pathway: glycine from L-serine
Step 1 of 1: glycine hydroxymethyltransferase (EC 2.1.2.1). Genes: glyA (DVJ77_05200, A0A369UTI3)
  (6R)-5,10-methylene-5,6,7,8-tetrahydrofolate + glycine + H2O = (6S)-5,6,7,8-tetrahydrofolate + L-serine [RHEA:15481]

Pathway: glycine biosynthesis (amino-acid biosynthesis) in Dyella tabacisoli.
